EMBL GEMs Algoriphagus faecimaris DSM 23095: Glucan Metabolism
Organism: Algoriphagus faecimaris DSM 23095
5 reactions and 3 genes.
The model file names no subsystems; reactions are grouped by the subsystem or pathway that their identifiers have in BiGG, VMH, KEGG or MetaCyc, so a group may be only a fragment of its pathway.

1. Glucan hydrolysis by beta-1,4- and beta-1,3 glucosidase
   3 H2O + Beta-1,3/1,4-glucan (Barley, n=4, Glc beta1->3,4 Glc) -> 4 D-Glucose  (cytosol)
   Genes: WP_087938129.1 or WP_087939705.1

2. Glucan hydrolysis by beta-1,4- and beta-1,3 glucosidase
   5 H2O + Beta-1,3/1,4-glucan (Barley, n=6, Glc beta1->3,4 Glc) -> 6 D-Glucose  (cytosol)
   Genes: WP_087938129.1 or WP_087939705.1

3. Glucan hydrolysis by beta-1,4- and beta-1,3 glucosidase
   249 H2O + Beta-1,3/1,4-glucan (Barley, n=1500, Glc beta1->3,4 Glc) -> 250 Beta-1,3/1,4-glucan (Barley, n=6, Glc beta1->3,4 Glc)  (extracellular space)
   Genes: WP_087937688.1

4. Glucan hydrolysis by beta-1,4- and beta-1,3 glucosidase
   309 H2O + Beta-1,3/1,4-glucan (Barley, n=1500, Glc beta1->3,4 Glc) -> 180 Beta-1,3/1,4-glucan (Barley, n=4, Glc beta1->3,4 Glc) + 130 Beta-1,3/1,4-glucan (Barley, n=6, Glc beta1->3,4 Glc)  (extracellular space)
   Genes: WP_087937688.1

5. Glucan hydrolysis by beta-1,4- and beta-1,3 glucosidase
   374 H2O + Beta-1,3/1,4-glucan (Barley, n=1500, Glc beta1->3,4 Glc) -> 375 Beta-1,3/1,4-glucan (Barley, n=4, Glc beta1->3,4 Glc)  (extracellular space)
   Genes: WP_087937688.1